Malonyl-CoA biosynthesis in Andreprevotia lacus DSM 23236

Class: Lipid metabolism. Proteins placed by automatic annotation (unreviewed entries).

Sub-pathway: malonyl-CoA from acetyl-CoA
Step 1 of 1: biotin carboxylase (EC 6.3.4.14). Genes: SAMN02745857_01835 (A0A1W1XJZ4)
  N(6)-biotinyl-L-lysyl-[protein] + hydrogencarbonate + ATP = N(6)-carboxybiotinyl-L-lysyl-[protein] + ADP + phosphate + H(+) [RHEA:13501]
Step 1 of 1: acetyl-CoA carboxytransferase (EC 2.1.3.15). Genes: accA (SAMN02745857_01010, A0A1W1X983), accD (SAMN02745857_01650, A0A1W1XIK4)
  N(6)-carboxybiotinyl-L-lysyl-[protein] + acetyl-CoA = N(6)-biotinyl-L-lysyl-[protein] + malonyl-CoA [RHEA:54728]
